Pathway: Tyrosine metabolism - Hylobates moloch (silvery gibbon)
KEGG pathway hmh00350
Organism: Hylobates moloch (silvery gibbon) (Eukaryotes > Animals > Mammals > Primates)
Derived from the reference map by orthology, which does not show that the pathway is active here.
Class: Metabolism > Amino acid metabolism

Tyrosine degradation, tyrosine => homogentisate (module M00044, complete in this genome)
1) L-Tyrosine => 3-(4-Hydroxyphenyl)pyruvate. L-Tyrosine + 2-Oxoglutarate <=> 3-(4-Hydroxyphenyl)pyruvate + L-Glutamate (R00734, EC 2.6.1.1, 2.6.1.5). Catalysed by tyrosine aminotransferase: TAT (116470452); aspartate aminotransferase, cytoplasmic: GOT1 (116456108), GOT1L1 (116461927); aspartate aminotransferase, mitochondrial: GOT2 (116471334). Alternatively: L-Tyrosine + H2O + Oxygen <=> 3-(4-Hydroxyphenyl)pyruvate + Ammonia + Hydrogen peroxide (R00729, EC 1.4.3.2). Catalysed by L-amino-acid oxidase: IL4I1 (116478167).
2) 3-(4-Hydroxyphenyl)pyruvate => Homogentisate. 3-(4-Hydroxyphenyl)pyruvate + Oxygen <=> Homogentisate + CO2 (R02521, EC 1.13.11.27). Catalysed by 4-hydroxyphenylpyruvate dioxygenase: HPD (116477779).
3) Homogentisate => 4-Maleylacetoacetate. Homogentisate + Oxygen <=> 4-Maleylacetoacetate (R02519, EC 1.13.11.5). Catalysed by homogentisate 1,2-dioxygenase: HGD (116466888).
4) 4-Maleylacetoacetate <=> 4-Fumarylacetoacetate (R03181, EC 5.2.1.2). Catalysed by maleylacetoacetate isomerase: GSTZ1 (116456275).
5) 4-Fumarylacetoacetate => Acetoacetate + Fumarate. Acetoacetate + Fumarate <=> 4-Fumarylacetoacetate + H2O (R01364, EC 3.7.1.2). Catalysed by fumarylacetoacetase: FAH (116482605).

Catecholamine biosynthesis, tyrosine => dopamine => noradrenaline => adrenaline (module M00042, complete in this genome)
1) L-Tyrosine => 3,4-Dihydroxy-L-phenylalanine. L-Tyrosine + Oxygen <=> 3,4-Dihydroxy-L-phenylalanine + H2O (R00731, EC 1.14.18.1). Catalysed by tyrosinase: TYR (116477395). Alternatively: Tetrahydrobiopterin + L-Tyrosine + Oxygen <=> 3,4-Dihydroxy-L-phenylalanine + Dihydrobiopterin + H2O (R01815, EC 1.14.16.2). Catalysed by tyrosine 3-monooxygenase: TH (116469148).
2) 3,4-Dihydroxy-L-phenylalanine => Dopamine. 3,4-Dihydroxy-L-phenylalanine <=> Dopamine + CO2 (R02080, EC 4.1.1.28). Catalysed by aromatic-L-amino-acid/L-tryptophan decarboxylase: DDC (116812442).
3) Dopamine => L-Noradrenaline. Dopamine + 2 Ascorbate + Oxygen <=> L-Noradrenaline + 2 Monodehydroascorbate + H2O (R02535, EC 1.14.17.1). Catalysed by dopamine beta-monooxygenase: DBH (116475831).
4) L-Noradrenaline => L-Adrenaline. S-Adenosyl-L-methionine + L-Noradrenaline <=> S-Adenosyl-L-homocysteine + L-Adrenaline (R02533, EC 2.1.1.28). Catalysed by phenylethanolamine N-methyltransferase: PNMT (116474143).

Thyroid hormone biosynthesis, tyrosine => triiodothyronine/thyroxine (module M00043, complete in this genome)
1) L-Tyrosine => 3-Iodo-L-tyrosine. Hydroiodic acid + 3-Iodo-L-tyrosine <=> Iodine + L-Tyrosine (R03539, EC 1.11.1.8). Catalysed by thyroid peroxidase: TPO (116480453).
2) 3-Iodo-L-tyrosine => 3,5-Diiodo-L-tyrosine. Hydroiodic acid + 3,5-Diiodo-L-tyrosine <=> 3-Iodo-L-tyrosine + Iodine (R03973, EC 1.11.1.8). Catalysed by thyroid peroxidase: TPO.
3) 3,5-Diiodo-L-tyrosine => Triiodothyronine. 3-Iodo-L-tyrosine + 3,5-Diiodo-L-tyrosine + Hydrogen peroxide <=> Triiodothyronine + Dehydroalanine + 2 H2O (R03953, EC 1.11.1.8). Catalysed by thyroid peroxidase: TPO.
4) From the product of step 2: 3,5-Diiodo-L-tyrosine => Thyroxine. 2 3,5-Diiodo-L-tyrosine + Hydrogen peroxide <=> Thyroxine + Dehydroalanine + 2 H2O (R03208, EC 1.11.1.8). Catalysed by thyroid peroxidase: TPO.

Further reactions
  3,4-Dihydroxyphenylacetaldehyde => 3,4-Dihydroxyphenylacetate. 3,4-Dihydroxyphenylacetaldehyde + NAD+ + H2O <=> 3,4-Dihydroxyphenylacetate + NADH + H+ (R03300, EC 1.2.1.5). Catalysed by aldehyde dehydrogenase (NAD(P)+): 116469095, ALDH3B1 (116469097), ALDH3A1 (116483125).
  3,4-Dihydroxyphenylacetate => Homovanillate. S-Adenosyl-L-methionine + 3,4-Dihydroxyphenylacetate <=> S-Adenosyl-L-homocysteine + Homovanillate (R03304, EC 2.1.1.6). Catalysed by catechol O-methyltransferase: COMT (116459444), TOMT (131384632).
  3,4-Dihydroxyphenylacetaldehyde => 3,4-Dihydroxyphenylacetate. 3,4-Dihydroxyphenylacetaldehyde + NADP+ + H2O <=> 3,4-Dihydroxyphenylacetate + NADPH + H+ (R03302, EC 1.2.1.5). Catalysed by aldehyde dehydrogenase (NAD(P)+): 116469095, ALDH3B1, ALDH3A1.
  L-Dopachrome <=> 5,6-Dihydroxyindole-2-carboxylate (R03673, EC 5.3.3.12). Catalysed by dopachrome tautomerase: DCT (116467382).
  5,6-Dihydroxyindole-2-carboxylate => 5,6-Indolequinone-2-carboxylic acid. 2 5,6-Dihydroxyindole-2-carboxylate + Oxygen <=> 2 5,6-Indolequinone-2-carboxylic acid + 2 H2O (R08965, EC 1.14.18.-). Catalysed by tyrosinase-related protein 1: TYRP1 (116458335).
  5,6-Dihydroxyindole => Indole-5,6-quinone. 2 5,6-Dihydroxyindole + Oxygen <=> 2 Indole-5,6-quinone + 2 H2O (R04884, EC 1.14.18.1). Catalysed by tyrosinase: TYR.
  L-Tyrosine => Tyramine. L-Tyrosine <=> Tyramine + CO2 (R00736, EC 4.1.1.28). Catalysed by aromatic-L-amino-acid/L-tryptophan decarboxylase: DDC.
  Tyramine => 4-Hydroxyphenylacetaldehyde. Tyramine + H2O + Oxygen <=> 4-Hydroxyphenylacetaldehyde + Ammonia + Hydrogen peroxide (R02382, EC 1.4.3.21, 1.4.3.4). Catalysed by monoamine oxidase: MAOA (116811618), MAOB (116811619); primary-amine oxidase: AOC2 (116474891), AOC3 (116474893), 116475368.
  4-Hydroxyphenylacetaldehyde <=> 4-Hydroxyphenylacetate. 4-Hydroxyphenylacetaldehyde + NAD+ + H2O <=> 4-Hydroxyphenylacetate + NADH + H+ (R02695, EC 1.2.1.5). Catalysed by aldehyde dehydrogenase (NAD(P)+): 116469095, ALDH3B1, ALDH3A1.
  3-Fumarylpyruvate => Pyruvate + Fumarate. 3-Fumarylpyruvate + H2O <=> Fumarate + Pyruvate (R01085, EC 3.7.1.5). Catalysed by acylpyruvate hydrolase: FAHD1 (116462515).
  Gentisate aldehyde => 2,5-Dihydroxybenzoate. 2,5-Dihydroxybenzoate + Hydrogen peroxide <=> Gentisate aldehyde + Oxygen + H2O (R02657, EC 1.2.3.1). Catalysed by aldehyde oxidase: 116810475, 116810476.
  4-Hydroxyphenylacetaldehyde <=> 4-Hydroxyphenylacetate. 4-Hydroxyphenylacetaldehyde + NADP+ + H2O <=> 4-Hydroxyphenylacetate + NADPH + H+ (R02697, EC 1.2.1.5). Catalysed by aldehyde dehydrogenase (NAD(P)+): 116469095, ALDH3B1, ALDH3A1.
  L-Tyrosine => Dopaquinone. 3,4-Dihydroxy-L-phenylalanine + L-Tyrosine + Oxygen <=> Dopaquinone + 3,4-Dihydroxy-L-phenylalanine + H2O (R02078, EC 1.14.18.1). Catalysed by tyrosinase: TYR.
  3-(4-Hydroxyphenyl)pyruvate <=> 2-Hydroxy-3-(4-hydroxyphenyl)propenoate (R03342, EC 5.3.2.1). Catalysed by phenylpyruvate tautomerase: MIF (116459166).
  Dopamine => 3,4-Dihydroxyphenylacetaldehyde. Dopamine + H2O + Oxygen <=> 3,4-Dihydroxyphenylacetaldehyde + Ammonia + Hydrogen peroxide (R04300, EC 1.4.3.21, 1.4.3.4). Catalysed by monoamine oxidase: MAOA, MAOB; primary-amine oxidase: AOC2, AOC3, 116475368.
  Dopamine => 3-Methoxytyramine. S-Adenosyl-L-methionine + Dopamine <=> S-Adenosyl-L-homocysteine + 3-Methoxytyramine (R04301, EC 2.1.1.6). Catalysed by catechol O-methyltransferase: COMT, TOMT.
  3-Methoxytyramine => 3-Methoxy-4-hydroxyphenylacetaldehyde. 3-Methoxytyramine + H2O + Oxygen <=> 3-Methoxy-4-hydroxyphenylacetaldehyde + Hydrogen peroxide + Ammonia (R04890, EC 1.4.3.4). Catalysed by monoamine oxidase: MAOA, MAOB.
  3-Methoxy-4-hydroxyphenylacetaldehyde => Homovanillate. 3-Methoxy-4-hydroxyphenylacetaldehyde + NAD+ + H2O <=> Homovanillate + NADH + H+ (R04888, EC 1.2.1.5). Catalysed by aldehyde dehydrogenase (NAD(P)+): 116469095, ALDH3B1, ALDH3A1.
  3-Methoxy-4-hydroxyphenylacetaldehyde => Homovanillate. 3-Methoxy-4-hydroxyphenylacetaldehyde + NADP+ + H2O <=> Homovanillate + NADPH + H+ (R04889, EC 1.2.1.5). Catalysed by aldehyde dehydrogenase (NAD(P)+): 116469095, ALDH3B1, ALDH3A1.
  L-Noradrenaline => 3,4-Dihydroxymandelaldehyde. L-Noradrenaline + H2O + Oxygen <=> 3,4-Dihydroxymandelaldehyde + Ammonia + Hydrogen peroxide (R02532, EC 1.4.3.4). Catalysed by monoamine oxidase: MAOA, MAOB.
  3,4-Dihydroxymandelaldehyde <=> 3,4-Dihydroxymandelate. 3,4-Dihydroxymandelaldehyde + NAD+ + H2O <=> 3,4-Dihydroxymandelate + NADH + H+ (R04882, EC 1.2.1.5). Catalysed by aldehyde dehydrogenase (NAD(P)+): 116469095, ALDH3B1, ALDH3A1.
  3,4-Dihydroxymandelate <=> 3-Methoxy-4-hydroxymandelate. S-Adenosyl-L-methionine + 3,4-Dihydroxymandelate <=> S-Adenosyl-L-homocysteine + 3-Methoxy-4-hydroxymandelate (R04887, EC 2.1.1.6). Catalysed by catechol O-methyltransferase: COMT, TOMT.
  3,4-Dihydroxymandelaldehyde <=> 3,4-Dihydroxymandelate. 3,4-Dihydroxymandelaldehyde + NADP+ + H2O <=> 3,4-Dihydroxymandelate + NADPH + H+ (R04883, EC 1.2.1.5). Catalysed by aldehyde dehydrogenase (NAD(P)+): 116469095, ALDH3B1, ALDH3A1.
  L-Noradrenaline => L-Normetanephrine. S-Adenosyl-L-methionine + L-Noradrenaline <=> S-Adenosyl-L-homocysteine + L-Normetanephrine (R02534, EC 2.1.1.6). Catalysed by catechol O-methyltransferase: COMT, TOMT.
  L-Normetanephrine => 3-Methoxy-4-hydroxyphenylglycolaldehyde. L-Normetanephrine + H2O + Oxygen <=> 3-Methoxy-4-hydroxyphenylglycolaldehyde + Ammonia + Hydrogen peroxide (R04893, EC 1.4.3.4). Catalysed by monoamine oxidase: MAOA, MAOB.
  3-Methoxy-4-hydroxyphenylglycolaldehyde => 3-Methoxy-4-hydroxymandelate. 3-Methoxy-4-hydroxyphenylglycolaldehyde + NAD+ + H2O <=> 3-Methoxy-4-hydroxymandelate + NADH + H+ (R04891, EC 1.2.1.5). Catalysed by aldehyde dehydrogenase (NAD(P)+): 116469095, ALDH3B1, ALDH3A1.
  3-Methoxy-4-hydroxyphenylglycolaldehyde => 3-Methoxy-4-hydroxymandelate. 3-Methoxy-4-hydroxyphenylglycolaldehyde + NADP+ + H2O <=> 3-Methoxy-4-hydroxymandelate + NADPH + H+ (R04892, EC 1.2.1.5). Catalysed by aldehyde dehydrogenase (NAD(P)+): 116469095, ALDH3B1, ALDH3A1.
  L-Adrenaline => 3,4-Dihydroxymandelaldehyde. L-Adrenaline + H2O + Oxygen <=> 3,4-Dihydroxymandelaldehyde + Methylamine + Hydrogen peroxide (R02919, EC 1.4.3.4). Catalysed by monoamine oxidase: MAOA, MAOB.
  L-Adrenaline => L-Metanephrine. S-Adenosyl-L-methionine + L-Adrenaline <=> S-Adenosyl-L-homocysteine + L-Metanephrine (R02920, EC 2.1.1.6). Catalysed by catechol O-methyltransferase: COMT, TOMT.
  L-Metanephrine => 3-Methoxy-4-hydroxyphenylglycolaldehyde. L-Metanephrine + H2O + Oxygen <=> 3-Methoxy-4-hydroxyphenylglycolaldehyde + Hydrogen peroxide + Methylamine (R04894, EC 1.4.3.4). Catalysed by monoamine oxidase: MAOA, MAOB.
  3,4-Dihydroxyphenylethyleneglycol <=> 3,4-Dihydroxymandelaldehyde. 3,4-Dihydroxyphenylethyleneglycol + NAD+ <=> 3,4-Dihydroxymandelaldehyde + NADH + H+ (R04880, EC 1.1.1.1). Catalysed by S-(hydroxymethyl)glutathione dehydrogenase / alcohol dehydrogenase: ADH5 (116456279); alcohol dehydrogenase 1/7: ADH7 (116474877), 116484931, ADH1B (116484973), 116485043; alcohol dehydrogenase 6: ADH6 (116456091); alcohol dehydrogenase 4: ADH4 (116456129).
  3,4-Dihydroxyphenylethyleneglycol => 3-Methoxy-4-hydroxyphenylethyleneglycol. S-Adenosyl-L-methionine + 3,4-Dihydroxyphenylethyleneglycol <=> S-Adenosyl-L-homocysteine + 3-Methoxy-4-hydroxyphenylethyleneglycol (R04881, EC 2.1.1.6). Catalysed by catechol O-methyltransferase: COMT, TOMT.

Modules complete in this genome
  Thyroid hormone biosynthesis, tyrosine => triiodothyronine/thyroxine (M00043)
  Catecholamine biosynthesis, tyrosine => dopamine => noradrenaline => adrenaline (M00042)
  Tyrosine degradation, tyrosine => homogentisate (M00044)
